Tricarboxylic acid cycle in Trichophyton tonsurans CBS 112818

Class: Carbohydrate metabolism. Proteins placed by automatic annotation (unreviewed entries).

Sub-pathway: succinate from succinyl-CoA (ligase route)
Step 1 of 1: succinate--CoA ligase (ADP-forming) (EC 6.2.1.5). Genes: TESG_00151 (F2RMM9), TESG_06362 (F2S600)
  succinate + ATP + CoA = succinyl-CoA + ADP + phosphate [RHEA:17661]

Sub-pathway: fumarate from succinate (eukaryal route)
Step 1 of 1: succinate dehydrogenase (EC 1.3.5.1). Genes: TESG_03601 (F2RXU8), TESG_06879 (F2S795)
  a quinone + succinate = fumarate + a quinol [RHEA:40523]
